A KEGG organism pathway
Organism: Opacimonas immobilis (Prokaryotes > Bacteria > other Gammaproteobacteria > Opacimonas)
The steps and any description are KEGG's general ones. This genome's genes are matched to them by orthology.
Only part of this genome's gene assignments is listed here.

Genes
  metH (ACM613_07370): 5-methyltetrahydrofolate--homocysteine methyltransferase [K00548; EC 2.1.1.13]

The pathway described above: Cobalamin transport and metabolism - Opacimonas immobilis
KEGG pathway oim04980
Class: Organismal Systems > Digestive system
